Organism: Zostera marina
Source: MapMan bin assignment (PLAZA 5.0)

Genes assigned to this bin (2):
- Zosma02g21430
- Zosma06g27340

MapMan bin: Cytoskeleton organisation > microtubular network > microtubule dynamics > microtubule (MT) plus-end-tracking > MT plus-end-tracking protein (GPT)
Identifier: 20.1.5.1.2
Parent bin: Cytoskeleton organisation > microtubular network > microtubule dynamics > microtubule (MT) plus-end-tracking
